Tetrahydrofolylpolyglutamate biosynthesis in Exophiala dermatitidis NIH/UT8656

Class: Cofactor biosynthesis. Proteins placed by automatic annotation (unreviewed entries).

Member: tetrahydrofolate synthase (EC 6.3.2.17). Genes: HMPREF1120_00558 (H6BJX4), HMPREF1120_04240 (H6BWY7)
  (6S)-5,6,7,8-tetrahydrofolyl-(gamma-L-Glu)(n) + L-glutamate + ATP = (6S)-5,6,7,8-tetrahydrofolyl-(gamma-L-Glu)(n+1) + ADP + phosphate + H(+) [RHEA:10580]
Other members. Genes: HMPREF1120_03939 (H6BV34)
